Cholesterol biosynthesis I

Organism: Selaginella moellendorffii
Source: Plant Reactome R-SMO-1119559; GO: obsolete cholesterol biosynthetic process via lathosterol (GO:0033490)

Inferred computationally, by protein orthology, from the curated rice pathway; names of forms and residue numbers follow that pathway's proteins.

Part of: Fatty acid and lipid metabolism

Steps, following the curated links (steps without a link are placed after those that make their inputs):

Step 1. 4,4-dimethyl-5alpha-cholesta-8,24-dien-3-beta-ol+NAD(P)H+O2->4alpha-hydroxymethyl-4beta-methyl-5alpha-cholesta-8,24-dien-3beta-ol+NAD(P)++H2O
Equation: 4,4-dimethyl-5alpha-cholesta-8,24-dien-3-beta-ol + NAD(P)H + O2 → 4alpha-hydroxymethyl-4beta-methyl-5alpha-cholesta-8,24-dien-3beta-ol + NAD(P)+ + H2O
Compartment: cytosol
Where:
  NAD(P)H = any of NADH, NADPH
  NAD(P)+ = any of NAD+, NADP+
Next: step 2

Step 2. 4alpha-hydroxymethyl-4beta-methyl-5alpha-cholesta-8,24-dien-3beta-ol+NAD(P)H+O2->4alpha-formyl-4beta-methyl-5alpha-cholesta-8,24-dien-3beta-ol+NAD(P)++H2O
Equation: 4alpha-hydroxymethyl-4beta-methyl-5alpha-cholesta-8,24-dien-3beta-ol + O2 + NAD(P)H → 4alpha-formyl-4beta-methyl-5alpha-cholesta-8,24-dien-3beta-ol + NAD(P)+ + 2 H2O
Compartment: cytosol
Next: step 3

Step 3. 4alpha-formyl-4beta-methyl-5alpha-cholesta-8,24-dien-3beta-ol+NAD(P)H+O2->4alpha-carboxy-4beta-methyl-5alpha-cholesta-8,24-dien-3beta-ol+NAD(P)++H2O
Equation: 4alpha-formyl-4beta-methyl-5alpha-cholesta-8,24-dien-3beta-ol + NAD(P)H + O2 → 4alpha-carboxy-4beta-methyl-5alpha-cholesta-8,24-dien-3beta-ol + NAD(P)+ + H2O
Compartment: cytosol
Catalyst: Homologues of fatty acid hydroxylase (LOC_OS11G48020.1), C-4 methylsterol oxidase activity (EC 1.14.18.9)
Where:
  Homologues of fatty acid hydroxylase (LOC_OS11G48020.1) = any of LOC9641687, LOC9649373

Step 4. 4-alpha-methyl zymosterol+NAD(P)H+O2->4alpha-hydroxymethyl-5alpha-cholesta-8,24-dien-3beta-ol+NAD(P)++H2O
Equation: 4-alpha-methyl zymosterol + NAD(P)H + O2 → 4alpha-hydroxymethyl-5alpha-cholesta-8,24-dien-3beta-ol + NAD(P)+ + H2O
Compartment: cytosol
Next: step 5

Step 5. 4alpha-hydroxymethyl-5alpha-cholesta-8,24-dien-3beta-ol+NAD(P)H+O2->4alpha-formyl-5alpha-cholesta-8,24-dien-3beta-ol+NAD(P)++H2O
Equation: 4alpha-hydroxymethyl-5alpha-cholesta-8,24-dien-3beta-ol + NAD(P)H + O2 → 4alpha-formyl-5alpha-cholesta-8,24-dien-3beta-ol + NAD(P)+ + 2 H2O
Compartment: cytosol
Next: step 6

Step 6. 4alpha-formyl-5alpha-cholesta-8,24-dien-3beta-ol+NAD(P)H+O2->4alpha-carboxy-5alpha-cholesta-8,24-dien-3beta-ol+NAD(P)++H2O
Equation: 4alpha-formyl-5alpha-cholesta-8,24-dien-3beta-ol + NAD(P)H + O2 → 4alpha-carboxy-5alpha-cholesta-8,24-dien-3beta-ol + NAD(P)+ + H2O
Compartment: cytosol

Step 7. Farnesyl-diphosphate farnesyltransferase
Equation: FAPP → PPi + PSQPP
Compartment: cytosol
Catalyst: LOC9640595, obsolete farnesyl-diphosphate farnesyltransferase activity (EC 2.5.1.21)
Where:
  FAPP = 2-trans,6-trans-farnesyl diphosphate(3-)
  PSQPP = presqualene diphosphate
Next: step 8

Step 8. presqualene diphosphate+NAD(P)H->squalene+NAD(P)++diphosphate
Equation: PSQPP + NAD(P)H → SQNE + NAD(P)+ + PPi
Compartment: cytosol
Catalyst: LOC9640595, obsolete farnesyl-diphosphate farnesyltransferase activity (EC 2.5.1.21)
Where:
  SQNE = squalene

Step 9. zymosterol->5alpha-cholesta-7,24-dien-3beta-ol
Equation: ZSOL → 5alpha-cholesta-7,24-dien-3beta-ol
Compartment: cytosol
Catalyst: Homologues of 3-beta-hydroxysteroid-Delta-isomerase (LOC_OS01G01369.1), cholestenol delta-isomerase activity (EC 5.3.3.5)
Where:
  ZSOL = zymosterol
  Homologues of 3-beta-hydroxysteroid-Delta-isomerase (LOC_OS01G01369.1) = any of LOC9657638, LOC9661471, LOC9646312, LOC9631416

Genes (7): LOC9631416, LOC9640595, LOC9641687, LOC9646312, LOC9649373, LOC9657638, LOC9661471